Lipoprotein biosynthesis (signal peptide cleavage) in Alistipes indistinctus YIT 12060

Class: Protein modification. Proteins placed by automatic annotation (unreviewed entries).

Other members. Genes: lspA (HMPREF9450_00704, G5H7Q1)
